# Tyrosine metabolism - Neobacillus drentensis
KEGG pathway ndt00350
Organism: Neobacillus drentensis (Prokaryotes > Bacteria > Bacilli > Neobacillus)
Derived from the reference map by orthology, which does not show that the pathway is active here.
Class: Metabolism > Amino acid metabolism

Reactions
  L-Tyrosine <=> 3-(4-Hydroxyphenyl)pyruvate. L-Tyrosine + 2-Oxoglutarate <=> 3-(4-Hydroxyphenyl)pyruvate + L-Glutamate (R00734, EC 2.6.1.1, 2.6.1.9). Catalysed by aspartate aminotransferase: L1999_20430; histidinol-phosphate aminotransferase: hisC (L1999_20565).
  3,4-Dihydroxyphenylacetate <=> 2-Hydroxy-5-carboxymethylmuconate semialdehyde. 3,4-Dihydroxyphenylacetate + Oxygen <=> 2-Hydroxy-5-carboxymethylmuconate semialdehyde (R03303, EC 1.13.11.15). Catalysed by 3,4-dihydroxyphenylacetate 2,3-dioxygenase: L1999_11910.
  Tyramine => 4-Hydroxyphenylacetaldehyde. Tyramine + H2O + Oxygen <=> 4-Hydroxyphenylacetaldehyde + Ammonia + Hydrogen peroxide (R02382, EC 1.4.3.4). Catalysed by monoamine oxidase: L1999_14695.
  2,5-Dihydroxybenzoate => Maleylpyruvate. 2,5-Dihydroxybenzoate + Oxygen <=> Maleylpyruvate (R02656, EC 1.13.11.4). Catalysed by gentisate 1,2-dioxygenase: L1999_10130, L1999_03295.
  3-Fumarylpyruvate => Pyruvate + Fumarate. 3-Fumarylpyruvate + H2O <=> Fumarate + Pyruvate (R01085, EC 3.7.1.5). Catalysed by acylpyruvate hydrolase: L1999_06750.
  4-Hydroxyphenylacetate => 3,4-Dihydroxyphenylacetate. 4-Hydroxyphenylacetate + Oxygen + NADH + H+ <=> 3,4-Dihydroxyphenylacetate + NAD+ + H2O (R02698, EC 1.14.14.9). Catalysed by 4-hydroxyphenylacetate 3-monooxygenase: L1999_17470, hpaB (L1999_03220).
  Succinate semialdehyde => Succinate. Succinate semialdehyde + NAD+ + H2O <=> Succinate + NADH + H+ (R00713, EC 1.2.1.16). Catalysed by succinate-semialdehyde dehydrogenase / glutarate-semialdehyde dehydrogenase: L1999_09965, L1999_23925.
  Succinate semialdehyde => Succinate. Succinate semialdehyde + NADP+ + H2O <=> Succinate + NADPH + H+ (R00714, EC 1.2.1.16, 1.2.1.79). Catalysed by succinate-semialdehyde dehydrogenase / glutarate-semialdehyde dehydrogenase: L1999_09965, L1999_23925.
  Dopamine => 3,4-Dihydroxyphenylacetaldehyde. Dopamine + H2O + Oxygen <=> 3,4-Dihydroxyphenylacetaldehyde + Ammonia + Hydrogen peroxide (R04300, EC 1.4.3.4). Catalysed by monoamine oxidase: L1999_14695.
  3-Methoxytyramine => 3-Methoxy-4-hydroxyphenylacetaldehyde. 3-Methoxytyramine + H2O + Oxygen <=> 3-Methoxy-4-hydroxyphenylacetaldehyde + Hydrogen peroxide + Ammonia (R04890, EC 1.4.3.4). Catalysed by monoamine oxidase: L1999_14695.
  L-Noradrenaline => 3,4-Dihydroxymandelaldehyde. L-Noradrenaline + H2O + Oxygen <=> 3,4-Dihydroxymandelaldehyde + Ammonia + Hydrogen peroxide (R02532, EC 1.4.3.4). Catalysed by monoamine oxidase: L1999_14695.
  L-Normetanephrine => 3-Methoxy-4-hydroxyphenylglycolaldehyde. L-Normetanephrine + H2O + Oxygen <=> 3-Methoxy-4-hydroxyphenylglycolaldehyde + Ammonia + Hydrogen peroxide (R04893, EC 1.4.3.4). Catalysed by monoamine oxidase: L1999_14695.
  L-Adrenaline => 3,4-Dihydroxymandelaldehyde. L-Adrenaline + H2O + Oxygen <=> 3,4-Dihydroxymandelaldehyde + Methylamine + Hydrogen peroxide (R02919, EC 1.4.3.4). Catalysed by monoamine oxidase: L1999_14695.
  L-Metanephrine => 3-Methoxy-4-hydroxyphenylglycolaldehyde. L-Metanephrine + H2O + Oxygen <=> 3-Methoxy-4-hydroxyphenylglycolaldehyde + Hydrogen peroxide + Methylamine (R04894, EC 1.4.3.4). Catalysed by monoamine oxidase: L1999_14695.
  3-Hydroxyphenylacetate => 3,4-Dihydroxyphenylacetate. 3-Hydroxyphenylacetate + Oxygen + NADH + H+ <=> 3,4-Dihydroxyphenylacetate + NAD+ + H2O (R03299, EC 1.14.14.9). Catalysed by 4-hydroxyphenylacetate 3-monooxygenase: L1999_17470, hpaB.
  3,4-Dihydroxyphenylethyleneglycol <=> 3,4-Dihydroxymandelaldehyde. 3,4-Dihydroxyphenylethyleneglycol + NAD+ <=> 3,4-Dihydroxymandelaldehyde + NADH + H+ (R04880, EC 1.1.1.1). Catalysed by S-(hydroxymethyl)glutathione dehydrogenase / alcohol dehydrogenase: L1999_13995, L1999_26740; acetaldehyde dehydrogenase / alcohol dehydrogenase: adhE (L1999_07515), adhE (L1999_16470).
